L-histidine biosynthesis in Crenobacter luteus

Class: Amino-acid biosynthesis. Proteins placed by automatic annotation (unreviewed entries).

Sub-pathway: L-histidine from 5-phospho-alpha-D-ribose 1-diphosphate
Step 1 of 9: ATP phosphoribosyltransferase (EC 2.4.2.17). Genes: hisG (AVW16_09055, A0A165FI05)
  1-(5-phospho-beta-D-ribosyl)-ATP + diphosphate = 5-phospho-alpha-D-ribose 1-diphosphate + ATP [RHEA:18473]
Step 2 of 9: phosphoribosyl-ATP diphosphatase (EC 3.6.1.31). Genes: hisE (AVW16_09095, A0A163CW05)
  1-(5-phospho-beta-D-ribosyl)-ATP + H2O = 1-(5-phospho-beta-D-ribosyl)-5'-AMP + diphosphate + H(+) [RHEA:22828]
Step 3 of 9: phosphoribosyl-AMP cyclohydrolase (EC 3.5.4.19); phosphoribosyl-ATP diphosphatase (EC 3.6.1.31). Genes: hisI (AVW16_09090, A0A163CVZ3)
  1-(5-phospho-beta-D-ribosyl)-5'-AMP + H2O = 1-(5-phospho-beta-D-ribosyl)-5-[(5-phospho-beta-D-ribosylamino)methylideneamino]imidazole-4-carboxamide [RHEA:20049]
  1-(5-phospho-beta-D-ribosyl)-ATP + H2O = 1-(5-phospho-beta-D-ribosyl)-5'-AMP + diphosphate + H(+) [RHEA:22828]
Step 4 of 9: 1-(5-phosphoribosyl)-5-[(5-phosphoribosylamino)methylideneamino]imidazole-4-carboxamide isomerase (EC 5.3.1.16). Genes: hisA (AVW16_09080, A0A165FHN0)
  1-(5-phospho-beta-D-ribosyl)-5-[(5-phospho-beta-D-ribosylamino)methylideneamino]imidazole-4-carboxamide = 5-[(5-phospho-1-deoxy-D-ribulos-1-ylimino)methylamino]-1-(5-phospho-beta-D-ribosyl)imidazole-4-carboxamide [RHEA:15469]
Step 5 of 9: imidazole glycerol-phosphate synthase (EC 4.3.2.10). Genes: AVW16_11545 (A0A165F880), hisF (AVW16_09085, A0A165FHN9)
  5-[(5-phospho-1-deoxy-D-ribulos-1-ylimino)methylamino]-1-(5-phospho-beta-D-ribosyl)imidazole-4-carboxamide + L-glutamine = D-erythro-1-(imidazol-4-yl)glycerol 3-phosphate + 5-amino-1-(5-phospho-beta-D-ribosyl)imidazole-4-carboxamide + L-glutamate + H(+) [RHEA:24793]
Step 5 of 9: imidazole glycerol-phosphate synthase (EC 4.3.2.10); glutaminase (EC 3.5.1.2). Genes: hisH (AVW16_09075, A0A161SBG1), hisH (AVW16_11550, A0A161SG33)
  5-[(5-phospho-1-deoxy-D-ribulos-1-ylimino)methylamino]-1-(5-phospho-beta-D-ribosyl)imidazole-4-carboxamide + L-glutamine = D-erythro-1-(imidazol-4-yl)glycerol 3-phosphate + 5-amino-1-(5-phospho-beta-D-ribosyl)imidazole-4-carboxamide + L-glutamate + H(+) [RHEA:24793]
  L-glutamine + H2O = L-glutamate + NH4(+) [RHEA:15889]
Step 6 of 9: imidazoleglycerol-phosphate dehydratase (EC 4.2.1.19). Genes: hisB (AVW16_09070, A0A165FHL6)
  D-erythro-1-(imidazol-4-yl)glycerol 3-phosphate = 3-(imidazol-4-yl)-2-oxopropyl phosphate + H2O [RHEA:11040]
Step 7 of 9: histidinol-phosphate transaminase (EC 2.6.1.9). Genes: hisC (AVW16_09065, A0A163CVX7)
  L-histidinol phosphate + 2-oxoglutarate = 3-(imidazol-4-yl)-2-oxopropyl phosphate + L-glutamate [RHEA:23744]
Step 9 of 9: histidinol dehydrogenase (EC 1.1.1.23). Genes: hisD (AVW16_09060, A0A161SHP2)
  L-histidinol + 2 NAD(+) + H2O = L-histidine + 2 NADH + 3 H(+) [RHEA:20641]

Not placed at a step:
Other members. Genes: hisZ (AVW16_09515, A0A163CK50)
